A KEGG organism pathway
Organism: Cyphomyrmex costatus (Eukaryotes > Animals > Insects > Hymenoptera)
Projected from a reference pathway through KEGG orthologs, so not all of it need apply to this organism.
Only part of this genome's gene assignments is listed here.

Interactions and regulation (reference wiring, genes placed by orthology):
  108780892 [ATR] phosphorylates FANCI.
  108776384 [WDR48] inhibits Fancl.
  Fancl ubiquitinates FANCI.
  The complex of Blm + Top3alpha binds RpA-70/108779858 [RPA3].
  108774822 [BRIP1] binds 108779946 [BRCA2].
  108774822 [BRIP1] activates the complex of Mlh1 + Pms2.
  108779946 [BRCA2] activates 108778007 [RAD51].
  108774114 [FAN1] activates the complex of Mlh1 + Pms2.

Genes:
  DNApol-zeta (108776426): DNA polymerase zeta [K02350; EC 2.7.7.7]
  Top3alpha (108780767): DNA topoisomerase 3-alpha isoform X1 [K03165; EC 5.6.2.1]
  DNApol-eta (108783167): DNA polymerase eta [K03509; EC 2.7.7.7]
  PolI (108775325): DNA polymerase iota [K03510; EC 2.7.7.7]
  Rev1 (108772618): DNA repair protein REV1 [K03515; EC 2.7.7.-]
  108778007: DNA repair protein RAD51 [K04482]
  108780892: serine/threonine-protein kinase ATR-like [K06640; EC 2.7.11.1]
  RpA-70 (108782106): replication factor A1 [K07466]
  Mlh1 (108771664): DNA mismatch repair protein MLH1 [K08734]
  108779946: breast cancer 2 susceptibility protein [K08775]
  mus81 (108772178): crossover junction endonuclease MUS81 [K08991; EC 3.1.22.-]
  Fancl (108773187): E3 ubiquitin-protein ligase FANCL [K10606; EC 2.3.2.27]
  108779858: replication factor A3 [K10740]
  mei-9 (108777250): DNA excision repair protein ERCC-4 [K10848; EC 3.1.-.-]
  Pms2 (108775435): DNA mismatch repair protein PMS2 [K10858]
  FANCI (108779702): fanconi anemia group I protein [K10895]
  Blm (108783407): bloom syndrome protein [K10901; EC 5.6.2.4]
  108776384: WD repeat-containing protein 48 [K15361]
  108774822: fanconi anemia group J protein [K15362; EC 5.6.2.3]
  108774114: fanconi-associated nuclease 1 [K15363; EC 3.1.21.-, 3.1.4.1]

The pathway described above: Fanconi anemia pathway - Cyphomyrmex costatus
KEGG pathway ccoa03460
Class: Genetic Information Processing > Replication and repair
